beta-Lactam resistance - Pseudomonas silesiensis
KEGG pathway psil01501
Organism: Pseudomonas silesiensis (Prokaryotes > Bacteria > other Gammaproteobacteria > Pseudomonas)
The steps and any description are KEGG's general ones. This genome's genes are matched to them by orthology.
Class: Human Diseases > Drug resistance: antimicrobial

Interactions and regulation (reference wiring, genes placed by orthology):
- Key: -> activation, -| inhibition, => induced expression, =| repressed expression, --- binding, -+- dissociation, ..> indirect effect, -/- lost interaction, ... state change.
- PMA3_23290 [oprD] -> beta-Lactam antibiotics
- beta-Lactam antibiotics -| PMA3_01480 [mrcA]; PMA3_07440 [mrdA]/PMA3_26575 [mrdA]; PMA3_04110 [ftsI]; the complex of PMA3_05445 [acrB]/PMA3_15800 [acrB]/PMA3_23625 [acrB] + PMA3_05450 [acrA]/PMA3_15795 [acrA]/PMA3_23620 [acrA] + PMA3_01905 [tolC]/PMA3_24985 [tolC]/PMA3_05440 [oprM]
- beta-Lactam antibiotics -> PMA3_05115 [ampG] (indirect effect)
- PMA3_05115 [ampG] -> PMA3_08640 [nagZ] (indirect effect)
- ampC -| beta-Lactam antibiotics

Genes:
- PMA3_23290: porin [K18093; EC 3.4.21.-]
- PMA3_05115: AmpG family muropeptide MFS transporter [K08218]
- PMA3_08640: beta-N-acetylhexosaminidase [K01207; EC 3.2.1.52]
- ampC (PMA3_07985): class C beta-lactamase [K01467; EC 3.5.2.6]
- ampC (PMA3_26065): class C beta-lactamase [K01467; EC 3.5.2.6]
- PMA3_05450: efflux transporter periplasmic adaptor subunit [K03585]
- PMA3_15795: efflux transporter periplasmic adaptor subunit [K03585]
- PMA3_23620: efflux transporter periplasmic adaptor subunit [K03585]
- PMA3_05445: multidrug efflux RND transporter permease subunit [K18138]
- PMA3_15800: multidrug efflux RND transporter permease subunit [K18138]
- PMA3_23625: acriflavine resistance protein B [K18138]
- PMA3_05440: multidrug transporter [K18139]
- PMA3_01905: channel protein TolC [K12340]
- PMA3_24985: channel protein TolC [K12340]
- PMA3_01480: peptidase [K05366; EC 2.4.99.28, 3.4.16.4]
- PMA3_07440: penicillin-binding protein 2 [K05515; EC 3.4.16.4]
- PMA3_26575: penicillin-binding protein 2 [K05515; EC 3.4.16.4]
- PMA3_04110: cell division protein [K03587; EC 3.4.16.4]
